Organism: Selenobaculum gbiensis ICN-92133, genome GCF_030273445.1 (Negativicutes); 6 of 9 orthologous groups of one pathway present.

- FolE2, GTP cyclohydrolase II (COG1469; EC 3.5.4.16): P3F81_RS06385 (WP_147668751.1, 262 aa)
  GTP + H2O = 7,8-dihydroneopterin 3'-triphosphate + formate + H(+)
- NIF3, GTP cyclohydrolase II (COG0327; EC 3.5.4.16): P3F81_RS03780 (WP_147667750.1, 372 aa)
  GTP + H2O = 7,8-dihydroneopterin 3'-triphosphate + formate + H(+)
- FolB, Dihydroneopterin aldolase (COG1539; EC 4.1.2.25): P3F81_RS04480 (WP_147667986.1, 122 aa)
  7,8-dihydroneopterin = 6-hydroxymethyl-7,8-dihydropterin + glycolaldehyde
- FolK, 7,8-dihydro-6-hydroxymethylpterin-pyrophosphokinase (COG0801; EC 2.7.6.3): P3F81_RS04485 (WP_147667988.1, 159 aa)
  6-hydroxymethyl-7,8-dihydropterin + ATP = (7,8-dihydropterin-6-yl)methyl diphosphate + AMP + H(+)
- FolP, Dihydropteroate synthase (COG0294; EC 2.5.1.15): P3F81_RS04475 (WP_147667984.1, 402 aa)
  (7,8-dihydropterin-6-yl)methyl diphosphate + 4-aminobenzoate = 7,8-dihydropteroate + diphosphate
- FolC, Folylpolyglutamate synthase/Dihydrofolate synthase (COG0285; EC 6.3.2.12;EC 6.3.2.17): P3F81_RS03445 (WP_147667698.1, 431 aa)
  7,8-dihydropteroate + L-glutamate + ATP = 7,8-dihydrofolate + ADP + phosphate + H(+); (6S)-5,6,7,8-tetrahydrofolyl-(gamma-L-Glu)(n) + L-glutamate + ATP = (6S)-5,6,7,8-tetrahydrofolyl-(gamma-L-Glu)(n+1) + ADP + phosphate + H(+)
Not found in this genome: FolE (COG0302), PhoA (COG1785), FolA (COG0262)

Pathway or system: Folate biosynthesis.
